Streptomycin biosynthesis - Streptococcus hillyeri
KEGG pathway shil00521
Organism: Streptococcus hillyeri (Prokaryotes > Bacteria > Bacilli > Streptococcus)
Projected from a reference pathway through KEGG orthologs, so not all of it need apply to this organism.
Only part of this genome's gene assignments is listed here.
Class: Metabolism > Biosynthesis of other secondary metabolites

[Reactions]
- dTDP-glucose => dTDP-4-oxo-6-deoxy-D-glucose. dTDP-glucose <=> dTDP-4-oxo-6-deoxy-D-glucose + H2O (R06513, EC 4.2.1.46). Catalysed by dTDP-glucose 4,6-dehydratase: rfbB (AB6M99_06720).
- dTDP-4-dehydro-beta-L-rhamnose => dTDP-L-rhamnose. dTDP-L-rhamnose + NADP+ <=> dTDP-4-dehydro-beta-L-rhamnose + NADPH + H+ (R02777, EC 1.1.1.133). Catalysed by dTDP-4-dehydrorhamnose reductase: rfbD (AB6M99_03685).
- D-Glucose => D-Glucose 6-phosphate. ATP + D-Glucose <=> ADP + D-Glucose 6-phosphate (R00299, EC 2.7.1.2). Catalysed by glucokinase: AB6M99_06835.
